L-isoleucine biosynthesis in Antrihabitans cavernicola

Class: Amino-acid biosynthesis. Proteins placed by automatic annotation (unreviewed entries).

Sub-pathway: 2-oxobutanoate from L-threonine
Step 1 of 1: threonine ammonia-lyase (EC 4.3.1.19). Genes: ilvA (FOY51_20510, A0A5A7S577)
  L-threonine = 2-oxobutanoate + NH4(+) [RHEA:22108]

Sub-pathway: L-isoleucine from 2-oxobutanoate
Step 1 of 4: acetolactate synthase (EC 2.2.1.6). Genes: FOY51_22935 (A0A5A7S6L7), gcl (FOY51_18015, A0A5A7S8G9), iolD (FOY51_06180, A0A5A7SE44), ilvN (FOY51_06700, A0A5A7SF62), FOY51_06695 (A0A5A7SI00), FOY51_03535 (A0A5A7SJQ7)
  2 pyruvate + H(+) = (2S)-2-acetolactate + CO2 [RHEA:25249]
Step 2 of 4: ketol-acid reductoisomerase (NADP(+)) (EC 1.1.1.86); ketol-acid reductoisomerase [NAD(P)(+)] (EC 1.1.1.383). Genes: ilvC (FOY51_06705, A0A5A7SIA3)
  (2R)-2,3-dihydroxy-3-methylbutanoate + NADP(+) = (2S)-2-acetolactate + NADPH + H(+) [RHEA:22068]
  (2R,3R)-2,3-dihydroxy-3-methylpentanoate + NADP(+) = (S)-2-ethyl-2-hydroxy-3-oxobutanoate + NADPH + H(+) [RHEA:13493]
Step 3 of 4: dihydroxy-acid dehydratase (EC 4.2.1.9). Genes: ilvD (FOY51_22560, A0A5A7S7S5), ilvD (FOY51_06685, A0A5A7SIZ7)
  (2R)-2,3-dihydroxy-3-methylbutanoate = 3-methyl-2-oxobutanoate + H2O [RHEA:24809]
  (2R,3R)-2,3-dihydroxy-3-methylpentanoate = (S)-3-methyl-2-oxopentanoate + H2O [RHEA:27694]
Step 4 of 4: branched-chain-amino-acid transaminase (EC 2.6.1.42). Genes: FOY51_11405 (A0A5A7SBZ9)
  L-leucine + 2-oxoglutarate = 4-methyl-2-oxopentanoate + L-glutamate [RHEA:18321]
  L-isoleucine + 2-oxoglutarate = (S)-3-methyl-2-oxopentanoate + L-glutamate [RHEA:24801]
  L-valine + 2-oxoglutarate = 3-methyl-2-oxobutanoate + L-glutamate [RHEA:24813]
